A KEGG organism pathway
Organism: Janibacter limosus (Prokaryotes > Bacteria > Actinomycetota > Janibacter)
Genes are placed on KEGG's reference pathway by orthology. The organism may not use every step.
Only part of this genome's gene assignments is listed here.

[Reaction sequence 1 (genes listed for only part of it)]
Step 1: Acetyl-CoA => Pyruvate. 2 Reduced ferredoxin + Acetyl-CoA + CO2 + 2 H+ <=> 2 Oxidized ferredoxin + Pyruvate + CoA (R01196, EC 1.2.7.11). Catalysed by 2-oxoglutarate/2-oxoacid ferredoxin oxidoreductase subunit alpha: EXU32_12540; 2-oxoglutarate/2-oxoacid ferredoxin oxidoreductase subunit beta: EXU32_12545.
Step 2: Pyruvate => Phosphoenolpyruvate. ATP + Pyruvate + Orthophosphate <=> AMP + Phosphoenolpyruvate + Diphosphate (R00206, EC 2.7.9.1). Catalysed by pyruvate, orthophosphate dikinase: EXU32_00015.
Step 3: Phosphoenolpyruvate => Oxaloacetate. Reaction R00345.
  Alternative to steps 2-3: Pyruvate => Oxaloacetate. ATP + Pyruvate + HCO3- <=> ADP + Orthophosphate + Oxaloacetate (R00344, EC 6.4.1.1). Catalysed by pyruvate carboxylase: EXU32_04985.
Step 4: Oxaloacetate => (S)-Malate. (S)-Malate + NAD+ <=> Oxaloacetate + NADH + H+ (R00342, EC 1.1.1.37). Catalysed by malate dehydrogenase: EXU32_02665.
Step 5: (S)-Malate <=> Fumarate. (S)-Malate <=> Fumarate + H2O (R01082, EC 4.2.1.2). Catalysed by fumarate hydratase, class II: fumC (EXU32_16905).
Step 6: Fumarate <=> Succinate. Quinone + Succinate <=> Hydroquinone + Fumarate (R02164, EC 1.3.5.1). Catalysed by succinate dehydrogenase flavoprotein subunit: EXU32_01920; succinate dehydrogenase iron-sulfur subunit: EXU32_01925; succinate dehydrogenase cytochrome b subunit: EXU32_01915.
Step 7: Succinate => Succinyl-CoA. ATP + Succinate + CoA <=> ADP + Orthophosphate + Succinyl-CoA (R00405, EC 6.2.1.5). Catalysed by succinyl-CoA synthetase alpha subunit: sucD (EXU32_02600); succinyl-CoA synthetase beta subunit: EXU32_02595.
Step 8: Succinyl-CoA => 2-Oxoglutarate. 2 Reduced ferredoxin + Succinyl-CoA + CO2 + 2 H+ <=> 2 Oxidized ferredoxin + 2-Oxoglutarate + CoA (R01197, EC 1.2.7.11, 1.2.7.3). Catalysed by 2-oxoglutarate/2-oxoacid ferredoxin oxidoreductase subunit alpha: EXU32_12540; 2-oxoglutarate/2-oxoacid ferredoxin oxidoreductase subunit beta: EXU32_12545.
Step 9: 2-Oxoglutarate => Isocitrate. Isocitrate + NADP+ <=> 2-Oxoglutarate + CO2 + NADPH + H+ (R00267, EC 1.1.1.42). Catalysed by isocitrate dehydrogenase: EXU32_02695.
Step 10: Isocitrate => cis-Aconitate. Isocitrate <=> cis-Aconitate + H2O (R01900, EC 4.2.1.3). Catalysed by aconitate hydratase: EXU32_07695.
Step 11: cis-Aconitate => Citrate. Citrate <=> cis-Aconitate + H2O (R01325, EC 4.2.1.3). Catalysed by aconitate hydratase: EXU32_07695.
Step 12: Citrate => (3S)-Citryl-CoA. Reaction R01322.
Step 13: (3S)-Citryl-CoA => Oxaloacetate + Acetyl-CoA. Reaction R00354.

[Further reactions]
  Acetyl-CoA => Malonyl-CoA. ATP + Acetyl-CoA + HCO3- <=> ADP + Orthophosphate + Malonyl-CoA (R00742, EC 6.4.1.2). Catalysed by acetyl-CoA carboxylase biotin carboxyl carrier protein: EXU32_15630.
  (S)-Methylmalonyl-CoA => (R)-Methylmalonyl-CoA. (R)-Methylmalonyl-CoA <=> (S)-Methylmalonyl-CoA (R02765, EC 5.1.99.1). Catalysed by methylmalonyl-CoA/ethylmalonyl-CoA epimerase: mce (EXU32_10455).
  (R)-Methylmalonyl-CoA <=> Succinyl-CoA (R00833, EC 5.4.99.2). Catalysed by methylmalonyl-CoA mutase: EXU32_11955, EXU32_11960.
  L-Malyl-CoA <=> Acetyl-CoA + Glyoxylate (R00473, EC 4.1.3.24). Catalysed by malyl-CoA/(S)-citramalyl-CoA lyase: EXU32_11365.
  Propanoyl-CoA => L-erythro-3-Methylmalyl-CoA. Propanoyl-CoA + Glyoxylate <=> L-erythro-3-Methylmalyl-CoA (R00934, EC 4.1.3.24). Catalysed by malyl-CoA/(S)-citramalyl-CoA lyase: EXU32_11365.
  L-erythro-3-Methylmalyl-CoA => 2-Methylfumaryl-CoA. L-erythro-3-Methylmalyl-CoA <=> 2-Methylfumaryl-CoA + H2O (R05076, EC 4.2.1.148). Catalysed by 2-methylfumaryl-CoA hydratase: EXU32_11335.
  (3S)-Citramalyl-CoA <=> Acetyl-CoA + Pyruvate (R00237, EC 4.1.3.25). Catalysed by malyl-CoA/(S)-citramalyl-CoA lyase: EXU32_11365.
  Acetoacetyl-CoA => Acetyl-CoA. 2 Acetyl-CoA <=> CoA + Acetoacetyl-CoA (R00238, EC 2.3.1.9). Catalysed by acetyl-CoA C-acetyltransferase: EXU32_03385, EXU32_07370, EXU32_10450, EXU32_12320, EXU32_14820, EXU32_15120, EXU32_15840.
  10-Formyltetrahydrofolate => 5,10-Methenyltetrahydrofolate. 5,10-Methenyltetrahydrofolate + H2O <=> 10-Formyltetrahydrofolate + H+ (R01655, EC 3.5.4.9). Catalysed by methylenetetrahydrofolate dehydrogenase (NADP+) / methenyltetrahydrofolate cyclohydrolase: EXU32_02655.
  5,10-Methenyltetrahydrofolate => 5,10-Methylenetetrahydrofolate. 5,10-Methylenetetrahydrofolate + NADP+ <=> 5,10-Methenyltetrahydrofolate + NADPH (R01220, EC 1.5.1.5). Catalysed by methylenetetrahydrofolate dehydrogenase (NADP+) / methenyltetrahydrofolate cyclohydrolase: EXU32_02655.
  Acetate => Acetyl-CoA. ATP + Acetate + CoA <=> AMP + Diphosphate + Acetyl-CoA (R00235, EC 6.2.1.1). Catalysed by acetyl-CoA synthetase: acs (EXU32_01330), EXU32_04315.

This pathway is Carbon fixation pathways in prokaryotes - Janibacter limosus.
KEGG pathway jli00720
Class: Metabolism > Energy metabolism
